# Tyrosine metabolism - Phaeobacter piscinae
KEGG pathway ppic00350
Organism: Phaeobacter piscinae (Prokaryotes > Bacteria > Alphaproteobacteria > Phaeobacter)
Genes are placed on KEGG's reference pathway by orthology. The organism may not use every step.
Class: Metabolism > Amino acid metabolism

## Tyrosine degradation, tyrosine => homogentisate (module M00044, partly present)
1. L-Tyrosine <=> 3-(4-Hydroxyphenyl)pyruvate. L-Tyrosine + 2-Oxoglutarate <=> 3-(4-Hydroxyphenyl)pyruvate + L-Glutamate (R00734, EC 2.6.1.1, 2.6.1.9). Catalysed by aspartate aminotransferase: aatA_1 (PhaeoP14_01936), aatA_2 (PhaeoP14_03831); aspartate aminotransferase: tyrB (PhaeoP14_02713); histidinol-phosphate aminotransferase: PhaeoP14_02181, hisC (PhaeoP14_02310).
2. 3-(4-Hydroxyphenyl)pyruvate => Homogentisate. 3-(4-Hydroxyphenyl)pyruvate + Oxygen <=> Homogentisate + CO2 (R02521, EC 1.13.11.27). Catalysed by 4-hydroxyphenylpyruvate dioxygenase: hpd (PhaeoP14_00682).
3. Homogentisate => 4-Maleylacetoacetate. Homogentisate + Oxygen <=> 4-Maleylacetoacetate (R02519, EC 1.13.11.5). Catalysed by homogentisate 1,2-dioxygenase: hmgA (PhaeoP14_03009).
4. 4-Maleylacetoacetate <=> 4-Fumarylacetoacetate (R03181, EC 5.2.1.2). Catalysed by maleylacetoacetate isomerase: PhaeoP14_03015.
5. 4-Fumarylacetoacetate => Acetoacetate + Fumarate. Acetoacetate + Fumarate <=> 4-Fumarylacetoacetate + H2O (R01364, EC 3.7.1.2). Catalysed by fumarylacetoacetase: fah (PhaeoP14_03010).

## Further reactions
2-Hydroxy-5-carboxymethylmuconate semialdehyde <=> 5-Carboxymethyl-2-hydroxymuconate. 2-Hydroxy-5-carboxymethylmuconate semialdehyde + NAD+ + H2O <=> 5-Carboxymethyl-2-hydroxymuconate + NADH + H+ (R04418, EC 1.2.1.60). Catalysed by 5-carboxymethyl-2-hydroxymuconic-semialdehyde dehydrogenase: hpcC (PhaeoP14_00026).
5-Carboxymethyl-2-hydroxymuconate <=> 5-Carboxy-2-oxohept-3-enedioate (R04379, EC 5.3.3.10). Catalysed by 5-carboxymethyl-2-hydroxymuconate isomerase: PhaeoP14_00025.
3,4-Dihydroxy-L-phenylalanine => Dopamine. 3,4-Dihydroxy-L-phenylalanine <=> Dopamine + CO2 (R02080, EC 4.1.1.28). Catalysed by aromatic-L-amino-acid/L-tryptophan decarboxylase: PhaeoP14_00109, PhaeoP14_01943.
L-Tyrosine => Tyramine. L-Tyrosine <=> Tyramine + CO2 (R00736, EC 4.1.1.28). Catalysed by aromatic-L-amino-acid/L-tryptophan decarboxylase: PhaeoP14_00109, PhaeoP14_01943.
3-Fumarylpyruvate => Pyruvate + Fumarate. 3-Fumarylpyruvate + H2O <=> Fumarate + Pyruvate (R01085, EC 3.7.1.20). Catalysed by fumarylpyruvate hydrolase: PhaeoP14_03198.
2-Hydroxyhepta-2,4-dienedioate => 2,4-Dihydroxyhept-2-enedioate. 2-Hydroxyhepta-2,4-dienedioate + H2O <=> 2,4-Dihydroxyhept-2-enedioate (R06897, EC 4.2.1.-). Catalysed by 2-oxo-hept-3-ene-1,7-dioate hydratase: hpcG (PhaeoP14_00029).
2,4-Dihydroxyhept-2-enedioate => Succinate semialdehyde. Succinate semialdehyde + Pyruvate <=> 2,4-Dihydroxyhept-2-enedioate (R01647, EC 4.1.2.52). Catalysed by 4-hydroxy-2-oxoheptanedioate aldolase: hpcH (PhaeoP14_00108).
Succinate semialdehyde => Succinate. Succinate semialdehyde + NAD+ + H2O <=> Succinate + NADH + H+ (R00713, EC 1.2.1.16). Catalysed by succinate-semialdehyde dehydrogenase / glutarate-semialdehyde dehydrogenase: gabD4 (PhaeoP14_02735), gabD (PhaeoP14_03515).
Succinate semialdehyde => Succinate. Succinate semialdehyde + NADP+ + H2O <=> Succinate + NADPH + H+ (R00714, EC 1.2.1.16, 1.2.1.79). Catalysed by succinate-semialdehyde dehydrogenase / glutarate-semialdehyde dehydrogenase: gabD4, gabD.
2-Oxohept-3-enedioate => 2,4-Dihydroxyhept-2-enedioate. 2-Oxohept-3-enedioate + H2O <=> 2,4-Dihydroxyhept-2-enedioate (R04132, EC 4.2.1.-). Catalysed by 2-oxo-hept-3-ene-1,7-dioate hydratase: hpcG.
3,4-Dihydroxyphenylethyleneglycol <=> 3,4-Dihydroxymandelaldehyde. 3,4-Dihydroxyphenylethyleneglycol + NAD+ <=> 3,4-Dihydroxymandelaldehyde + NADH + H+ (R04880, EC 1.1.1.1). Catalysed by S-(hydroxymethyl)glutathione dehydrogenase / alcohol dehydrogenase: frmA_1 (PhaeoP14_00170), frmA_2 (PhaeoP14_03706), frmA_3 (PhaeoP14_03721).
